Pathway: Atrazine degradation - Chenggangzhangella methanolivorans
KEGG pathway cmet00791
Organism: Chenggangzhangella methanolivorans (Prokaryotes > Bacteria > Alphaproteobacteria > Chenggangzhangella)
Derived from the reference map by orthology, which does not show that the pathway is active here.
Only part of this genome's gene assignments is listed here.
Class: Metabolism > Xenobiotics biodegradation and metabolism

## Reactions
Urea => CO2. Urea + H2O <=> CO2 + 2 Ammonia (R00131, EC 3.5.1.5). Catalysed by urease subunit alpha: ureC (K6K41_19245); urease subunit gamma/beta: K6K41_19250, K6K41_27730.
Urea-1-carboxylate => CO2. Urea-1-carboxylate + H2O <=> 2 CO2 + 2 Ammonia (R00005, EC 3.5.1.54). Catalysed by allophanate hydrolase: atzF (K6K41_00345).
Urea => HCO3-. Urea + 2 H2O <=> HCO3- + 2 Ammonia (R13420, EC 3.5.1.5). Catalysed by urease subunit alpha: ureC; urease subunit gamma/beta: K6K41_19250, K6K41_27730.
1-Carboxybiuret => Urea-1,3-dicarboxylate. 1-Carboxybiuret + H2O <=> Urea-1,3-dicarboxylate + Ammonia (R12333, EC 3.5.1.131). Catalysed by 1-carboxybiuret hydrolase: K6K41_00335.
Biuret => Urea-1-carboxylate. Biuret + H2O <=> Urea-1-carboxylate + Ammonia (R05563, EC 3.5.1.84). Catalysed by biuret amidohydrolase: K6K41_00360.
